A KEGG organism pathway
Organism: Methylomonas sp. LW13 (Prokaryotes > Bacteria > other Gammaproteobacteria > Methylomonas)
Projected from a reference pathway through KEGG orthologs, so not all of it need apply to this organism.

Genes
* fliE (U737_07960): flagellar hook-basal body complex protein FliE [K02408]
* fliF (U737_07965): flagellar basal body M-ring protein FliF [K02409]
* fliG (U737_07970): flagellar motor switch protein FliG [K02410]
* U737_07975: flagellar assembly protein FliH [K02411]
* fliI (U737_07980): flagellar protein export ATPase FliI [K02412; EC 7.4.2.8]
* fliJ (U737_07985): flagellar export protein FliJ [K02413]
* U737_07990: flagellar hook-length control protein FliK [K02414]
* U737_09930: flagellar basal body protein FliL [K02415]
* U737_22185: flagellar basal body protein FliL [K02415]
* fliM (U737_22180): flagellar motor switch protein FliM [K02416]
* fliN (U737_22175): flagellar motor switch protein FliN [K02417]
* fliO (U737_22170): flagellar biosynthetic protein FliO [K02418]
* fliP (U737_22165): flagellar biosynthetic protein FliP [K02419]
* fliQ (U737_22160): flagellar biosynthetic protein FliQ [K02420]
* fliR (U737_22155): flagellar biosynthetic protein FliR [K02421]
* flhA (U737_22145): flagellar biosynthesis protein FlhA [K02400]
* flhB (U737_22150): flagellar biosynthesis protein FlhB [K02401]
* flgA (U737_19970): flagella basal body P-ring formation protein FlgA [K02386]
* flgB (U737_19985): flagellar basal body rod protein FlgB [K02387]
* flgC (U737_19990): flagellar basal body rod protein FlgC [K02388]
* U737_19995: flagellar hook assembly protein FlgD [K02389]
* U737_20000: flagellar hook protein FlgE [K02390]
* flgF (U737_20005): flagellar basal-body rod protein FlgF [K02391]
* flgG (U737_20010): flagellar basal-body rod protein FlgG [K02392]
* flgH (U737_20015): flagellar basal body L-ring protein FlgH [K02393]
* flgI (U737_20020): flagellar basal body P-ring protein FlgI [K02394]
* flgJ (U737_20025): flagellar assembly peptidoglycan hydrolase FlgJ [K02395]
* flgK (U737_20030): flagellar hook-associated protein FlgK [K02396]
* flgL (U737_20035): flagellar hook-associated protein 3 [K02397]
* U737_05570: hypothetical protein [K09860]
* U737_04590: flagellin FliC [K02406]
* U737_04615: flagellin FliC [K02406]
* U737_16215: flagellin FliC [K02406]
* U737_04600: flagellar hook protein [K02407]
* fliS (U737_04605): flagellar export chaperone FliS [K02422]
* U737_04610: hypothetical protein [K02423]
* motA (U737_01400): flagellar motor stator protein MotA [K02556]
* U737_22105: flagellar motor protein [K02556]
* motB (U737_01405): motility protein MotB [K02557]
* motD (U737_22100): flagellar motor protein MotD [K02557]
* flgM (U737_19965): flagellar biosynthesis anti-sigma factor FlgM [K02398]
* U737_19960: flagellar protein FlgN [K02399]
* U737_09230: sigma-70 family RNA polymerase sigma factor [K03086]
* rpoD (U737_21825): RNA polymerase sigma factor RpoD [K03086]
* U737_09045: sigma-54-dependent Fis family transcriptional regulator [K10941]
* U737_02885: transcriptional regulator [K02403]
* U737_06285: DUF4325 domain-containing protein [K02403]
* U737_06295: hypothetical protein [K02403]
* U737_06730: transcriptional regulator [K02403]
* U737_12825: transcriptional regulator [K02403]
* U737_13405: hypothetical protein [K02403]
* U737_13415: DUF4325 domain-containing protein [K02403]
* U737_14860: hypothetical protein [K02403]
* U737_14870: transcriptional regulator [K02403]
* U737_02860: hypothetical protein [K02402]
* U737_02870: hypothetical protein [K02402]
* U737_06280: hypothetical protein [K02402]
* U737_06290: hypothetical protein [K02402]
* U737_06725: transcriptional regulator [K02402]
* U737_12830: transcriptional regulator [K02402]
* U737_13410: hypothetical protein [K02402]
* U737_13420: hypothetical protein [K02402]
* U737_14845: hypothetical protein [K02402]
* U737_14855: hypothetical protein [K02402]
* U737_14875: transcriptional regulator [K02402]
* U737_21545: RNA polymerase factor sigma-54 [K03092]
* U737_07955: sigma-54-dependent Fis family transcriptional regulator [K10943]
* U737_22130: RNA polymerase sigma factor FliA [K02405]

Name of this pathway: Flagellar assembly - Methylomonas sp. LW13
KEGG pathway metl02040
Class: Cellular Processes > Cell motility
